Phosphatidylcholine biosynthesis in Papaver somniferum

Class: Phospholipid metabolism. Proteins placed by automatic annotation (unreviewed entries).

Member: protein-S-isoprenylcysteine O-methyltransferase (EC 2.1.1.100). Genes: C5167_003090 (A0A4Y7L3A6)
  [protein]-C-terminal S-[(2E,6E)-farnesyl]-L-cysteine + S-adenosyl-L-methionine = [protein]-C-terminal S-[(2E,6E)-farnesyl]-L-cysteine methyl ester + S-adenosyl-L-homocysteine [RHEA:21672]
Member: phosphatidyl-N-methylethanolamine N-methyltransferase (EC 2.1.1.71). Genes: C5167_012794 (A0A4Y7J2G4), C5167_023675 (A0A4Y7JPD4)
  a 1,2-diacyl-sn-glycero-3-phospho-N-methylethanolamine + S-adenosyl-L-methionine = a 1,2-diacyl-sn-glycero-3-phospho-N,N-dimethylethanolamine + S-adenosyl-L-homocysteine + H(+) [RHEA:32735]
  a 1,2-diacyl-sn-glycero-3-phospho-N,N-dimethylethanolamine + S-adenosyl-L-methionine = a 1,2-diacyl-sn-glycero-3-phosphocholine + S-adenosyl-L-homocysteine + H(+) [RHEA:32739]
